Organism: Pseudotamlana haliotis. Proteins placed by automatic annotation (unreviewed entries).

Sub-pathway: 2-dehydro-3-deoxy-D-gluconate from pectin
Step 4 of 5: 5-dehydro-4-deoxy-D-glucuronate isomerase (EC 5.3.1.17). Genes: kduI (F6U93_07900, A0A6N6MGX0)
  5-dehydro-4-deoxy-D-glucuronate = 3-deoxy-D-glycero-2,5-hexodiulosonate [RHEA:23896]

Pathway: pectin degradation (glycan metabolism) in Pseudotamlana haliotis.
